Phosphatidylcholine biosynthesis in Schistosoma mansoni

Class: Phospholipid metabolism. Proteins placed by automatic annotation (unreviewed entries).

Other members. Genes: A0A5K4F0A5
